# Vancomycin resistance - Enterococcus gilvus
KEGG pathway egv01502
Organism: Enterococcus gilvus (Prokaryotes > Bacteria > Bacilli > Enterococcus)
Projected from a reference pathway through KEGG orthologs, so not all of it need apply to this organism.
Class: Human Diseases > Drug resistance: antimicrobial

Vancomycin (VCM) is a glycopeptide antibiotic agent that inhibits the synthesis of peptidolgycan in the production of bacterial cell walls. It is active in most Gram-positive bacteria and acts by binding to the D-Ala-D-Ala C-terminus of pentapeptide, thus blocking the addition of subunits to the peptidoglycan backbone. The resistance to VCM was first described among enterococci in the late 1980s in Europe. Subsequently, vancomycin-resistant enteococci (VRE) have been observed in many countries. The genes encoding resistance are carried on plasmids that can tranfer themselves from cell to cell and on tranponsons that can jump from plamids to the chromosome. Up to now, at least six resistance operon types are characterized, namely VanA, VanB, VanC, VanD, VanE and VanG. The VanA and VanB operons are detected on plasmids or in the chromosome, whereas the rest are found in the chromosome. In addition, Streptomyces, which is non-pathogenic, non-glycopeptide-producing actinomycete, also shows high-level resistance to VCM. In Streptomyces, novel genes (vanK and vanJ) are characterized with no counterparts found in the resistance clusters of pathogenic bacteria. The expression of vancomycin resistance pathway is induced by the VanS-VanR two component system, and D-Ala-D-Lac or D-Ala-D-Ser dipsipeptides are formed in place of D-Ala-D-Ala dipeptide. Thus, VCM cannot bind to pentadepsipeptide[D-Lac] or pentadepsipeptide[D-Ser]. The D-Ala-D-Lac variation shows high levels of resistance to VCM, especially in VanA type, wheras the D-Ala-D-Ser variation shows low levels of resistance. The modified pepidoglycan can interact with cross-linking enzymes (PBPs), thus cell wall is successfully formed.

Genes
EGCR1_13745: D-alanine--D-alanine ligase [K01921; EC 6.3.2.4]
EGCR1_13765: alanine racemase [K01775; EC 5.1.1.1]
EGCR1_13750: UDP-N-acetylmuramoyl-tripeptide--D-alanyl-D-alanine ligase [K01929; EC 6.3.2.10]
EGCR1_08295: phospho-N-acetylmuramoyl-pentapeptide-transferase [K01000; EC 2.7.8.13]
murG (EGCR1_08285): undecaprenyldiphospho-muramoylpentapeptide beta-N-acetylglucosaminyltransferase [K02563; EC 2.4.1.227]
EGCR1_04400: D-alanyl-D-alanine carboxypeptidase family protein [K07260; EC 3.4.17.14]
